RNA biosynthesis > organelle machinery > transcriptional regulation
Populus trichocarpa, MapMan bin assignment (PLAZA 5.0)

Identifier: 15.6.2
Parent bin: RNA biosynthesis > organelle machinery
Child terms with annotated genes: RNA biosynthesis > organelle machinery > transcriptional regulation > basal transcription factor (Sigma) (9); RNA biosynthesis > organelle machinery > transcriptional regulation > transcription factor (mTERF) (54)

RNA biosynthesis > organelle machinery > transcriptional regulation > basal transcription factor (Sigma) (9):
LOC18105512, LOC18103620, LOC18102037, LOC7459204, LOC7482402, LOC7493891, LOC7491092, LOC18100169, LOC7462282

RNA biosynthesis > organelle machinery > transcriptional regulation > transcription factor (mTERF) (54):
LOC112323605, LOC112325817, LOC112327028, LOC112327152, LOC127903915, LOC127904307, LOC127904310, LOC127904415, LOC18094344, LOC18098299, LOC18101448, LOC18102298, LOC18103688, LOC18104463, LOC18104496, LOC18105039, LOC18107251, LOC18109089, LOC18109306, LOC18111233, LOC7455789, LOC7455809, LOC7456374, LOC7461195, LOC7461323,
LOC7462500, LOC7462501, LOC7462555, LOC7462813, LOC7463348, LOC7463617, LOC7463619, LOC7465582, LOC7466271, LOC7468939, LOC7468940, LOC7475142, LOC7476659, LOC7476812, LOC7476813, LOC7476818, LOC7476819, LOC7481579, LOC7485086, LOC7491317, LOC7497062, Potri.001G035300, Potri.001G035600, Potri.003G190400, Potri.004G012300,
Potri.004G013100, Potri.012G046700, Potri.015G115701, Potri.016G048400
